Organism: Erigeron canadensis
Source: MapMan bin assignment (PLAZA 5.0)

Genes assigned to this bin (2):
- ECA238G2392
- ECA233G1097

MapMan bin: Amino acid metabolism > biosynthesis > aspartate family > aspartate-derived amino acids > isoleucine > acetolactate synthase complex > regulatory subunit
Identifier: 4.1.2.2.8.3.2
Parent bin: Amino acid metabolism > biosynthesis > aspartate family > aspartate-derived amino acids > isoleucine > acetolactate synthase complex
